A KEGG organism pathway
Organism: Haloterrigena alkaliphila (Prokaryotes > Archaea > Methanobacteriota > Haloterrigena)
Projected from a reference pathway through KEGG orthologs, so not all of it need apply to this organism.

[Reactions]
- UDP-glucose => UDP-glucuronate. UDP-glucose + H2O + 2 NAD+ <=> UDP-glucuronate + 2 NADH + 2 H+ (R00286, EC 1.1.1.22). Catalysed by UDPglucose 6-dehydrogenase: J0X25_02100.
- D-Glucuronolactone <=> D-Glucarate. D-Glucuronolactone + NAD+ + 2 H2O <=> D-Glucarate + NADH + H+ (R02957, EC 1.2.1.3). Catalysed by aldehyde dehydrogenase (NAD+): J0X25_02495, J0X25_04470, J0X25_12690, J0X25_16275.
- 2,5-Dioxopentanoate <=> 2-Oxoglutarate. 2,5-Dioxopentanoate + NADP+ + H2O <=> 2-Oxoglutarate + NADPH + H+ (R00264, EC 1.2.1.3). Catalysed by aldehyde dehydrogenase (NAD+): J0X25_02495, J0X25_04470, J0X25_12690, J0X25_16275.
- L-Arabinose <=> L-Arabinono-1,4-lactone. L-Arabinose + NAD+ <=> L-Arabinono-1,4-lactone + NADH + H+ (R01757, EC 1.1.1.376). Catalysed by L-arabinose 1-dehydrogenase [NAD(P)+]: J0X25_00720.
- L-Arabinose <=> L-Arabinono-1,4-lactone. L-Arabinose + NADP+ <=> L-Arabinono-1,4-lactone + NADPH + H+ (R10787, EC 1.1.1.376). Catalysed by L-arabinose 1-dehydrogenase [NAD(P)+]: J0X25_00720.

Name of this pathway: Ascorbate and aldarate metabolism - Haloterrigena alkaliphila
KEGG pathway hakz00053
Class: Metabolism > Carbohydrate metabolism
